Photosynthesis > photophosphorylation > chlororespiration > NADH dehydrogenase-like (NDH) complex > membrane subcomplex M > component NdhB
Glycine max, MapMan bin assignment (MapMan store resource 533)

Identifier: 1.1.8.1.1.2
Parent bin: Photosynthesis > photophosphorylation > chlororespiration > NADH dehydrogenase-like (NDH) complex > membrane subcomplex M

Genes assigned to this bin (2):
- p0cc62
- p0cc63
